Glycine biosynthesis in Azospirillum thermophilum

Class: Amino-acid biosynthesis. Proteins placed by automatic annotation (unreviewed entries).

Sub-pathway: glycine from L-serine
Step 1 of 1: glycine hydroxymethyltransferase (EC 2.1.2.1). Genes: glyA (DEW08_15770, A0A2S2CSI1)
  (6R)-5,10-methylene-5,6,7,8-tetrahydrofolate + glycine + H2O = (6S)-5,6,7,8-tetrahydrofolate + L-serine [RHEA:15481]
